Pathway: alpha-Linolenic acid metabolism - Agromyces marinus
KEGG pathway amau00592
Organism: Agromyces marinus (Prokaryotes > Bacteria > Actinomycetota > Agromyces)
Derived from the reference map by orthology, which does not show that the pathway is active here.
Only part of this genome's gene assignments is listed here.
Class: Metabolism > Lipid metabolism

Reactions:
- OPC8-CoA => trans-2-Enoyl-OPC8-CoA. OPC8-CoA + FAD <=> trans-2-Enoyl-OPC8-CoA + FADH2 (R07888, EC 1.3.3.6). Catalysed by acyl-CoA oxidase: DSM26151_24650.
- 3-Oxo-OPC8-CoA => OPC6-CoA. OPC6-CoA + Acetyl-CoA <=> CoA + 3-Oxo-OPC8-CoA (R07891, EC 2.3.1.16). Catalysed by acetyl-CoA acyltransferase: fadA (DSM26151_08290), paaJ_1 (DSM26151_16730).
- OPC6-CoA => trans-2-Enoyl-OPC6-CoA. OPC6-CoA + FAD <=> trans-2-Enoyl-OPC6-CoA + FADH2 (R07892, EC 1.3.3.6). Catalysed by acyl-CoA oxidase: DSM26151_24650.
- 3-Oxo-OPC6-CoA => OPC4-CoA. OPC4-CoA + Acetyl-CoA <=> CoA + 3-Oxo-OPC6-CoA (R07895, EC 2.3.1.16). Catalysed by acetyl-CoA acyltransferase: fadA, paaJ_1.
- OPC4-CoA => trans-2-Enoyl-OPC4-CoA. OPC4-CoA + FAD <=> trans-2-Enoyl-OPC4-CoA + FADH2 (R07896, EC 1.3.3.6). Catalysed by acyl-CoA oxidase: DSM26151_24650.
- 3-Oxo-OPC4-CoA => (+)-7-Isojasmonic acid CoA. (+)-7-Isojasmonic acid CoA + Acetyl-CoA <=> CoA + 3-Oxo-OPC4-CoA (R07899, EC 2.3.1.16). Catalysed by acetyl-CoA acyltransferase: fadA, paaJ_1.
